# External stimuli response > gravity > sensing and signalling > transcription factor (SHR)

Organism: Cardamine hirsuta
Source: MapMan bin assignment (PLAZA 5.0)

Genes assigned to this bin (1):
- CARHR246030

Identifier: 26.3.1.4
Parent bin: External stimuli response > gravity > sensing and signalling
